Trehalose biosynthesis in Thiocapsa marina 5811

Class: Glycan biosynthesis. Proteins placed by automatic annotation (unreviewed entries).

Other members. Genes: ThimaDRAFT_0574 (F9U6M2)
